Glycolate biosynthesis in Beijerinckia indica subsp. indica ATCC 9039

Class: Organic acid metabolism. Proteins placed by automatic annotation (unreviewed entries).

Sub-pathway: glycolate from 2-phosphoglycolate
Step 1 of 1: phosphoglycolate phosphatase (EC 3.1.3.18). Genes: gph (Bind_0877, B2IHK6)
  2-phosphoglycolate + H2O = glycolate + phosphate [RHEA:14369]
